CD72
Organism: Equus caballus

Ligands in cell-cell communication lists:
- SEMA4D: listed by ConnectomeDB2025; inferred from the human pair; PMID 11114375, 12882840, 17244710